# Various types of N-glycan biosynthesis - Leishmania sp. Namibia
KEGG pathway lein00513
Organism: Leishmania sp. Namibia (Eukaryotes > Protists > Euglenozoa > Kinetoplasts)
Genes are placed on KEGG's reference pathway by orthology. The organism may not use every step.
Class: Metabolism > Glycan biosynthesis and metabolism

Reactions:
  (Glc)3 (GlcNAc)2 (Man)9 (PP-Dol)1 + Protein asparagine => Dolichyl diphosphate + (Glc)3 (GlcNAc)2 (Man)9 (Asn)1. Protein asparagine + G00008 <=> Dolichyl diphosphate + G00009 (R05976, EC 2.4.99.18). Catalysed by dolichyl-diphosphooligosaccharide---protein glycosyltransferase: JIQ42_00876 (94184635).
  UDP-N-acetyl-D-glucosamine + N-Acetyl-D-glucosaminyldiphosphodolichol <=> UDP + N,N'-Chitobiosyldiphosphodolichol (R05970, EC 2.4.1.141). Catalysed by beta-1,4-N-acetylglucosaminyltransferase: JIQ42_03345 (94187027).
  GDP-D-mannose + N,N'-Chitobiosyldiphosphodolichol <=> GDP + G00003 (R05972, EC 2.4.1.142). Catalysed by beta-1,4-mannosyltransferase: JIQ42_05889 (94189509).
  GDP-D-mannose + G00003 <=> GDP + G00004 (R05973, EC 2.4.1.132). Catalysed by alpha-1,3/alpha-1,6-mannosyltransferase: JIQ42_01569 (94185308).
  G00005 + GDP-D-mannose <=> G10526 + GDP (R06127, EC 2.4.1.131). Catalysed by alpha-1,2-mannosyltransferase: JIQ42_01331 (94185074).
  G10526 + GDP-D-mannose <=> G00006 + GDP (R06128, EC 2.4.1.131). Catalysed by alpha-1,2-mannosyltransferase: JIQ42_01331.
  GDP-D-mannose + G00004 <=> GDP + G00005 (R06238, EC 2.4.1.257). Catalysed by alpha-1,3/alpha-1,6-mannosyltransferase: JIQ42_01569.
  Dolichyl phosphate D-mannose + G00006 <=> Dolichyl phosphate + G10595 (R06258, EC 2.4.1.258). Catalysed by alpha-1,3-mannosyltransferase: JIQ42_00215 (94183988).
  Dolichyl phosphate D-mannose + G10597 <=> Dolichyl phosphate + G00007 (R06261, EC 2.4.1.261). Catalysed by alpha-1,2-mannosyltransferase: JIQ42_08318 (94191875).
